A KEGG organism pathway
Organism: Planctellipticum variicoloris (Prokaryotes > Bacteria > Planctomycetota > Planctellipticum)
Derived from the reference map by orthology, which does not show that the pathway is active here.

Genes:
* SH412_000473: peptidylprolyl isomerase [K03767; EC 5.2.1.8]

The pathway described above: Viral life cycle - HIV-1 - Planctellipticum variicoloris
KEGG pathway pvar03250
Class: Genetic Information Processing > Information processing in viruses
